Chloroalkane and chloroalkene degradation - Ectothiorhodospiraceae bacterium BW-2
KEGG pathway ebx00625
Organism: Ectothiorhodospiraceae bacterium BW-2 (Prokaryotes > Bacteria > other Gammaproteobacteria > unclassified Ectothiorhodospiraceae)
Derived from the reference map by orthology, which does not show that the pathway is active here.
Only part of this genome's gene assignments is listed here.
Class: Metabolism > Xenobiotics biodegradation and metabolism

Reactions
  Acetylene => Ethylene. Acetylene + Reduced ferredoxin + 2 H+ + ATP + H2O <=> Ethylene + Oxidized ferredoxin + ADP + Orthophosphate (R05496, EC 1.18.6.1). Catalysed by nitrogenase molybdenum-iron protein alpha chain: nifD (D5085_15400); nitrogenase iron protein NifH: nifH (D5085_15405).
